Anthocyanin biosynthesis (delphinidin 3-O-glucoside)

Organism: Malus domestica
Source: Plant Reactome R-MDO-1119514; GO: anthocyanin-containing compound metabolic process (GO:0046283)

Inferred computationally, by protein orthology, from the curated rice pathway; names of forms and residue numbers follow that pathway's proteins.

Part of: Secondary metabolism

Steps:

Step 1: leucodelphinidin+O2+alpha-ketoglutarate->delphinidin+H2O+CO2+succinate
Equation: leucodelphinidin + O2 + 2OG -> delphinidin + H2O + CO2 + SUCCA
Compartment: cytosol
Catalysed by: Homologues of anthocyanidin dioxygenase (LOC_Os01g27490), dioxygenase activity
Where:
  leucodelphinidin = flavan-3,3',4,4',5,5',7-heptol
  2OG = 2-oxoglutarate(2-)
  SUCCA = succinate(2-)
  Homologues of anthocyanidin dioxygenase (LOC_Os01g27490) = any of ANS, MD03G0000500

Members (2): ANS, MD03G0000500